Organism: Desulfosporosinus acidiphilus SJ4. Proteins placed by automatic annotation (unreviewed entries).

Member: molybdopterin molybdotransferase (EC 2.10.1.1). Genes: Desaci_1917 (I4D520), Desaci_2708 (I4D766), Desaci_3787 (I4DA44)
  adenylyl-molybdopterin + molybdate = Mo-molybdopterin + AMP + H(+) [RHEA:35047]
Member: GTP 3',8-cyclase (EC 4.1.99.22). Genes: moaA (Desaci_0780, I4D217)
  GTP + AH2 + S-adenosyl-L-methionine = (8S)-3',8-cyclo-7,8-dihydroguanosine 5'-triphosphate + 5'-deoxyadenosine + L-methionine + A + H(+) [RHEA:49576]
Member: cyclic pyranopterin monophosphate synthase (EC 4.6.1.17). Genes: moaC (Desaci_0781, I4D218)
  (8S)-3',8-cyclo-7,8-dihydroguanosine 5'-triphosphate = cyclic pyranopterin phosphate + diphosphate [RHEA:49580]
Other members. Genes: Desaci_0783 (I4D220)

Pathway: molybdopterin biosynthesis (cofactor biosynthesis) in Desulfosporosinus acidiphilus SJ4.
